One subsystem of AGORA2 Clostridioides mangenotii LM2, a genome-scale metabolic model of Clostridioides mangenotii LM2, version 2.01: 3 reactions and 3 genes.

- D-galactopyranose 1-phosphate + H+ + UTP <=> Diphosphate + UDP-D-galactose(2-) in the cytosol. Galactose-1-Phosphate Uridylyltransferase (EC 2.7.7.10, 2.7.7.64), encoded by P160_RS0105935.
- UDPglucose <=> UDP-D-galactose(2-) in the cytosol. UDPglucose 4-Epimerase (EC 5.1.3.2), encoded by P160_RS0104205.
- D-Glucose 1-phosphate + H+ + UTP <=> Diphosphate + UDPglucose in the cytosol. UTP-Glucose-1-Phosphate Uridylyltransferase (EC 2.7.7.9), encoded by P160_RS15325.

Genes: P160_RS0105935, P160_RS15325, P160_RS0104205

Subsystem: Galactose metabolism